One subsystem of EMBL GEMs Nitratireductor basaltis RR3 28, a genome-scale metabolic model of Nitratireductor basaltis RR3 28: 13 reactions and 14 genes.
The model file names no subsystems; reactions are grouped by the subsystem or pathway that their identifiers have in BiGG, VMH, KEGG or MetaCyc, so a group may be only a fragment of its pathway.

1. Aspartate kinase, EC 2.7.2.4
   L-Aspartate + ATP <-> 4-Phospho-L-aspartate + ADP  (cytosol)
   Genes: WP_075997459.1

2. Aspartate-semialdehyde dehydrogenase, EC 1.2.1.11
   L-Aspartate 4-semialdehyde + NADP+ + Phosphate <-> 4-Phospho-L-aspartate + H+ + NADPH  (cytosol)
   Genes: WP_075997553.1

3. L-allo-threonine dehydrogenase, EC 1.1.1.381
   L-Allo-threonine + NADP+ <-> L-2-Amino-3-oxobutanoate + H+ + NADPH  (cytosol)

4. Homoserine dehydrogenase (NADPH), EC 1.1.1.3
   L-Homoserine + NADP+ <-> L-Aspartate 4-semialdehyde + H+ + NADPH  (cytosol)
   Genes: WP_083649448.1

5. Dihydrodipicolinate synthase
   L-Aspartate 4-semialdehyde + Pyruvate -> 2,3-Dihydrodipicolinate + H+ + 2 H2O  (cytosol)
   Genes: WP_075995951.1

6. Dihydrodipicolinate reductase (NADPH), EC 1.3.1.26
   2,3-Dihydrodipicolinate + H+ + NADPH -> NADP+ + 2,3,4,5-Tetrahydrodipicolinate  (cytosol)
   Genes: WP_075995373.1

7. Tetrahydrodipicolinate succinylase, EC 2.3.1.117
   H2O + Succinyl-CoA + 2,3,4,5-Tetrahydrodipicolinate -> CoA + N-Succinyl-2-L-amino-6-oxoheptanedioate  (cytosol)
   Genes: WP_075995434.1 or WP_075995650.1

8. Succinyldiaminopimelate transaminase, EC 2.6.1.17
   2-Oxoglutarate + N-Succinyl-LL-2,6-diaminoheptanedioate <-> L-Glutamate + N-Succinyl-2-L-amino-6-oxoheptanedioate  (cytosol)
   Genes: WP_075995499.1

9. Homoserine kinase, EC 2.7.1.39
   ATP + L-Homoserine -> ADP + H+ + O-Phospho-L-homoserine  (cytosol)
   Genes: WP_075995777.1

10. Threonine synthase, EC 4.2.3.1
   H2O + O-Phospho-L-homoserine -> Phosphate + L-Threonine  (cytosol)
   Genes: WP_075995784.1

11. Succinyl-diaminopimelate desuccinylase, EC 3.5.1.18
   H2O + N-Succinyl-LL-2,6-diaminoheptanedioate -> LL-2,6-Diaminoheptanedioate + Succinate  (cytosol)
   Genes: WP_075995431.1 or WP_075996748.1

12. Diaminopimelate epimerase, EC 5.1.1.7
   LL-2,6-Diaminoheptanedioate <-> Meso-2,6-Diaminoheptanedioate  (cytosol)
   Genes: WP_075997510.1

13. Diaminopimelate decarboxylase, EC 4.1.1.20
   Meso-2,6-Diaminoheptanedioate + H+ -> CO2 + L-Lysine  (cytosol)
   Genes: WP_075997301.1

Genes: WP_075997553.1, WP_075997459.1, WP_075997301.1, WP_075997510.1, WP_075995373.1, WP_075995951.1, WP_083649448.1, WP_075995777.1, WP_075995431.1, WP_075996748.1, WP_075995499.1, WP_075995434.1, WP_075995650.1, WP_075995784.1

Subsystem: Threonine and Lysine Metabolism